Coenzyme metabolism > FMN/FAD biosynthesis > FMN hydrolase
Physcomitrium patens, MapMan bin assignment (PLAZA 5.0)

Identifier: 7.10.10
Parent bin: Coenzyme metabolism > FMN/FAD biosynthesis

Genes assigned to this bin (1):
- LOC112280130 (flavin mononucleotide hydrolase 1, chloroplatic)
